Pathway: Novobiocin biosynthesis - Halomonas kashgarensis
KEGG pathway hka00401
Organism: Halomonas kashgarensis (Prokaryotes > Bacteria > other Gammaproteobacteria > Halomonas)
Derived from the reference map by orthology, which does not show that the pathway is active here.
Only part of this genome's gene assignments is listed here.
Class: Metabolism > Biosynthesis of other secondary metabolites

Reactions
- L-Tyrosine <=> 3-(4-Hydroxyphenyl)pyruvate. L-Tyrosine + 2-Oxoglutarate <=> 3-(4-Hydroxyphenyl)pyruvate + L-Glutamate (R00734, EC 2.6.1.1). Catalysed by aspartate aminotransferase: R5M92_05710.
